Glycolysis in Blastobotrys ciferrii

Class: Carbohydrate degradation. Proteins placed by automatic annotation (unreviewed entries).

Sub-pathway: D-glyceraldehyde 3-phosphate and glycerone phosphate from D-glucose
Step 1 of 4: hexokinase (EC 2.7.1.1). Genes: TRICI_000853 (A0A642VB38)
  a D-hexose + ATP = a D-hexose 6-phosphate + ADP + H(+) [RHEA:22740]
  D-fructose + ATP = D-fructose 6-phosphate + ADP + H(+) [RHEA:16125]
Step 2 of 4: glucose-6-phosphate isomerase (EC 5.3.1.9). Genes: pgi (TRICI_006457, A0A642UGY0)
  alpha-D-glucose 6-phosphate = beta-D-fructose 6-phosphate [RHEA:11816]
Step 3 of 4: 6-phosphofructokinase (EC 2.7.1.11). Genes: TRICI_005389 (A0A642UT13)
  beta-D-fructose 6-phosphate + ATP = beta-D-fructose 1,6-bisphosphate + ADP + H(+) [RHEA:16109]
Step 4 of 4: fructose-bisphosphate aldolase (EC 4.1.2.13). Genes: TRICI_003641 (A0A642V385), TRICI_003148 (A0A642V4Z2)
  beta-D-fructose 1,6-bisphosphate = D-glyceraldehyde 3-phosphate + dihydroxyacetone phosphate [RHEA:14729]

Sub-pathway: D-glyceraldehyde 3-phosphate from glycerone phosphate
Step 1 of 1: triose-phosphate isomerase (EC 5.3.1.1). Genes: TRICI_005911 (A0A642UQ55), TRICI_003192 (A0A642V4I6)
  D-glyceraldehyde 3-phosphate = dihydroxyacetone phosphate [RHEA:18585]

Sub-pathway: pyruvate from D-glyceraldehyde 3-phosphate
Step 1 of 5: glyceraldehyde-3-phosphate dehydrogenase (phosphorylating) (EC 1.2.1.12); glyceraldehyde-3-phosphate dehydrogenase (NAD(P)(+)) (phosphorylating) (EC 1.2.1.59). Genes: TRICI_003044 (A0A642V534)
  D-glyceraldehyde 3-phosphate + phosphate + NAD(+) = (2R)-3-phospho-glyceroyl phosphate + NADH + H(+) [RHEA:10300]
Step 3 of 5: phosphoglycerate mutase (2,3-diphosphoglycerate-dependent) (EC 5.4.2.11); phosphoglycerate mutase (2,3-diphosphoglycerate-independent) (EC 5.4.2.12). Genes: TRICI_004871 (A0A642UYV8)
  (2R)-2-phosphoglycerate = (2R)-3-phosphoglycerate [RHEA:15901]
Step 4 of 5: phosphopyruvate hydratase (EC 4.2.1.11). Genes: TRICI_005564 (A0A642URX0)
  (2R)-2-phosphoglycerate = phosphoenolpyruvate + H2O [RHEA:10164]
Step 5 of 5: pyruvate kinase (EC 2.7.1.40). Genes: TRICI_004863 (A0A642UYK3)
  pyruvate + ATP = phosphoenolpyruvate + ADP + H(+) [RHEA:18157]

Not placed at a step:
Other members. Genes: TRICI_000764 (A0A642VAF2), TRICI_000469 (A0A642VD99)
